Organism: Psychrobacter arcticus 273-4. Proteins placed by automatic annotation (unreviewed entries).

Sub-pathway: coproporphyrinogen-III from 5-aminolevulinate
Step 1 of 4: porphobilinogen synthase (EC 4.2.1.24). Genes: hemB (Psyc_1578, Q4FRD2)
  2 5-aminolevulinate = porphobilinogen + 2 H2O + H(+) [RHEA:24064]
Step 2 of 4: hydroxymethylbilane synthase (EC 2.5.1.61). Genes: hemC (Psyc_0089, Q4FVJ5)
  4 porphobilinogen + H2O = hydroxymethylbilane + 4 NH4(+) [RHEA:13185]

Sub-pathway: protoporphyrinogen-IX from coproporphyrinogen-III (AdoMet route)
Step 1 of 1: coproporphyrinogen dehydrogenase (EC 1.3.98.3). Genes: hemN (Psyc_2126, Q4FPT5)
  coproporphyrinogen III + 2 S-adenosyl-L-methionine = protoporphyrinogen IX + 2 5'-deoxyadenosine + 2 L-methionine + 2 CO2 [RHEA:15425]

Sub-pathway: protoporphyrinogen-IX from coproporphyrinogen-III (O2 route)
Step 1 of 1: coproporphyrinogen oxidase (EC 1.3.3.3). Genes: hemF (Psyc_0219, Q4FV66)
  coproporphyrinogen III + O2 + 2 H(+) = protoporphyrinogen IX + 2 CO2 + 2 H2O [RHEA:18257]

Sub-pathway: protoporphyrin-IX from protoporphyrinogen-IX
Step 1 of 1. Genes: Psyc_1862 (Q4FQJ8)
  protoporphyrinogen IX + 3 A = protoporphyrin IX + 3 AH2 [RHEA:62000]

Pathway: protoporphyrin-IX biosynthesis (porphyrin-containing compound metabolism) in Psychrobacter arcticus 273-4.
